Lipoprotein biosynthesis (signal peptide cleavage) in Chryseobacterium artocarpi

Class: Protein modification. Proteins placed by automatic annotation (unreviewed entries).

Other members. Genes: lspA (BBI01_19320, A0A1B8ZAI8)
